Organism: Aureobasidium pullulans EXF-150. Proteins placed by automatic annotation (unreviewed entries).

Sub-pathway: nicotinate D-ribonucleotide from nicotinate
Step 1 of 1: nicotinate phosphoribosyltransferase (EC 6.3.4.21). Genes: M438DRAFT_292302 (A0A074XNY1)
  5-phospho-alpha-D-ribose 1-diphosphate + nicotinate + ATP + H2O = nicotinate beta-D-ribonucleotide + ADP + phosphate + diphosphate [RHEA:36163]

Sub-pathway: quinolinate from L-kynurenine
Step 1 of 3: kynurenine 3-monooxygenase (EC 1.14.13.9). Genes: BNA4 (M438DRAFT_365785, A0A074XEM2)
  L-kynurenine + NADPH + O2 + H(+) = 3-hydroxy-L-kynurenine + NADP(+) + H2O [RHEA:20545]
Step 2 of 3: kynureninase (EC 3.7.1.3). Genes: BNA5 (M438DRAFT_265743, A0A074XZ15)
  L-kynurenine + H2O = anthranilate + L-alanine + H(+) [RHEA:16813]
  3-hydroxy-L-kynurenine + H2O = 3-hydroxyanthranilate + L-alanine + H(+) [RHEA:25143]
Step 3 of 3: 3-hydroxyanthranilate 3,4-dioxygenase (EC 1.13.11.6). Genes: BNA1 (M438DRAFT_271123, A0A074XV02)
  3-hydroxyanthranilate + O2 = (2Z,4Z)-2-amino-3-carboxymuconate 6-semialdehyde [RHEA:17953]

Sub-pathway: nicotinate D-ribonucleotide from quinolinate
Step 1 of 1: nicotinate-nucleotide diphosphorylase (carboxylating) (EC 2.4.2.19). Genes: M438DRAFT_303243 (A0A074X6H7)
  nicotinate beta-D-ribonucleotide + CO2 + diphosphate = quinolinate + 5-phospho-alpha-D-ribose 1-diphosphate + 2 H(+) [RHEA:12733]

Sub-pathway: deamido-NAD(+) from nicotinate D-ribonucleotide
Step 1 of 1: nicotinate-nucleotide adenylyltransferase (EC 2.7.7.18); nicotinamide-nucleotide adenylyltransferase (EC 2.7.7.1). Genes: M438DRAFT_205945 (A0A074XMY5)
  nicotinate beta-D-ribonucleotide + ATP + H(+) = deamido-NAD(+) + diphosphate [RHEA:22860]
  beta-nicotinamide D-ribonucleotide + ATP + H(+) = diphosphate + NAD(+) [RHEA:21360]

Sub-pathway: NAD(+) from deamido-NAD(+) (L-Gln route)
Step 1 of 1: NAD(+) synthase (glutamine-hydrolyzing) (EC 6.3.5.1). Genes: M438DRAFT_345120 (A0A074XHD1)
  deamido-NAD(+) + L-glutamine + ATP + H2O = L-glutamate + AMP + diphosphate + NAD(+) + H(+) [RHEA:24384]

Pathway: NAD(+) biosynthesis (cofactor biosynthesis) in Aureobasidium pullulans EXF-150.
